Gut microbiome atlas model msp_1520: genome-scale metabolic model of unclassified Gemmiger (metagenomic species pangenome msp_1520)
An automatically built model of a metagenomic species pangenome from the Human Gut Microbiome Atlas. It has no gene rules.

The model has 1116 reactions, 1208 metabolites and 0 genes. Metabolites by compartment: cytosol 1075, boundary 132, extracellularC 1.
The model file names no subsystems; reactions are grouped by the subsystem or pathway that their identifiers have in BiGG, VMH, KEGG or MetaCyc, so a group may be only a fragment of its pathway.

Subsystems (reactions, genes):
- Reactions with no subsystem: 288, 0
- Transport: 143, 0
- Exchange and demand reactions: 124, 0
- Purine metabolism: 37, 0
- Porphyrin and chlorophyll metabolism: 34, 0
- Fatty acid biosynthesis: 27, 0
- Pyrimidine metabolism: 25, 0
- Galactose metabolism: 18, 0
- Cysteine and methionine metabolism: 17, 0
- Amino sugar and nucleotide sugar metabolism: 16, 0
- Glycolysis / Gluconeogenesis: 16, 0
- Starch and sucrose metabolism: 15, 0
- Arginine and proline metabolism: 14, 0
- Aminoacyl-tRNA biosynthesis: 14, 0
- Pentose and glucuronate interconversions: 12, 0
- Pentose phosphate pathway: 12, 0
- Terpenoid backbone biosynthesis: 12, 0
- Lysine biosynthesis: 11, 0
- Glycine, serine and threonine metabolism: 11, 0
- Valine, leucine and isoleucine biosynthesis: 11, 0
- Alanine, aspartate and glutamate metabolism: 10, 0
- Tryptophan metabolism: 9, 0
- Butanoate metabolism: 9, 0
- Phenylalanine, tyrosine and tryptophan biosynthesis: 9, 0
- Pyruvate metabolism: 8, 0
- Peptidoglycan biosynthesis: 8, 0
- Pantothenate and CoA biosynthesis: 7, 0
- Thiamine metabolism: 7, 0
- Glycerolipid metabolism: 7, 0
- Fructose and mannose metabolism: 7, 0
- Benzoate degradation: 7, 0
- Citrate cycle (TCA cycle): 6, 0
- Glycerophospholipid metabolism: 6, 0
- One carbon pool by folate: 6, 0
- Sphingolipid metabolism: 6, 0
- Histidine metabolism: 6, 0
- Phenylalanine metabolism: 5, 0
- Glutathione metabolism: 5, 0
- Streptomycin biosynthesis: 5, 0
- Glyoxylate and dicarboxylate metabolism: 5, 0
- Chloroalkane and chloroalkene degradation: 5, 0
- Fluorobenzoate degradation: 5, 0
- Drug metabolism - other enzymes: 5, 0
- Nicotinate and nicotinamide metabolism: 4, 0
- Fatty Acid Degradation: 4, 0
- Ubiquinone and other terpenoid-quinone biosynthesis: 4, 0
- Valine, leucine and isoleucine degradation: 4, 0
- Xylene degradation: 4, 0
- Riboflavin metabolism: 3, 0
- Vitamin B6 metabolism: 3, 0
- D-Glutamine and D-glutamate metabolism: 3, 0
- Methane metabolism: 3, 0
- Propanoate metabolism: 3, 0
- Tyrosine metabolism: 3, 0
- Ascorbate and aldarate metabolism: 3, 0
- Selenocompound metabolism: 3, 0
- alpha-Linolenic acid metabolism: 3, 0
- Taurine and hypotaurine metabolism: 2, 0
- D-Alanine metabolism: 2, 0
- Synthesis and degradation of ketone bodies: 2, 0
- Sulfur metabolism: 2, 0
- Cyanoamino acid metabolism: 2, 0
- Limonene and pinene degradation: 2, 0
- Polyketide sugar unit biosynthesis: 2, 0
- Biosynthesis of vancomycin group antibiotics: 2, 0
- Naphthalene degradation: 2, 0
- (aminomethyl)phosphonate degradation: 1, 0
- superoxide radicals degradation: 1, 0
- glucose and glucose-1-phosphate degradation: 1, 0
- S-methyl-5-thio-alpha-D-ribose 1-phosphate degradation II: 1, 0
- Phosphonate and phosphinate metabolism: 1, 0
- beta-Alanine metabolism: 1, 0
- choline-O-sulfate degradation: 1, 0
- Carbon fixation in photosynthetic organisms: 1, 0
- Fatty acid elongation: 1, 0
- Nitrogen metabolism: 1, 0
- succinoglycan biosynthesis: 1, 0
- 4-hydroxyphenylacetate degradation: 1, 0
- sedoheptulose bisphosphate bypass: 1, 0
- L-lysine biosynthesis I: 1, 0
- glycocholate metabolism (bacteria): 1, 0
- Lysine degradation: 1, 0
- Lipopolysaccharide biosynthesis: 1, 0
- superpathway of seleno-compound metabolism: 1, 0
- Caprolactam degradation: 1, 0
- D-Arginine and D-ornithine metabolism: 1, 0
- Folate biosynthesis: 1, 0
- lactose degradation II: 1, 0
- Phenylpropanoid biosynthesis: 1, 0
- Aminobenzoate degradation: 1, 0
- Chlorocyclohexane and chlorobenzene degradation: 1, 0
- acetyl-CoA fermentation to butanoate II: 1, 0
- Biosynthesis of ansamycins: 1, 0
- Bisphenol degradation: 1, 0
- Metabolism of xenobiotics by cytochrome P450: 1, 0
- colanic acid building blocks biosynthesis: 1, 0
- N-Glycan biosynthesis: 1, 0
- Glycosphingolipid biosynthesis - ganglio series: 1, 0
- Penicillin and cephalosporin biosynthesis: 1, 0
- UREA CYCLE: 1, 0
- Biosynthesis of unsaturated fatty acids: 1, 0
- superpathway of branched chain amino acid biosynthesis: 1, 0
- spermine and spermidine degradation I: 1, 0
- superpathway of phospholipid biosynthesis I (bacteria): 1, 0
- ketogluconate metabolism: 1, 0
- ATP biosynthesis: 1, 0
- L-leucine degradation I: 1, 0

Biomass reaction Biomass_Bacteria: 54.613 H2O + 59.98 ATP + 0.001787 NAD + 4.5e-05 NADH + 0.000335 NADPH + 0.000112 NADP + 0.000168 CoA + 0.01128 NH3 + 0.000223 FAD + 0.000223 Pyridoxal phosphate + 0.000223 S-Adenosyl-L-methionine + 0.000279 Acetyl-CoA + 0.2557 L-Glutamate + 0.000223 Heme + 0.003008 Mn2+ + 0.5953 Glycine + 0.003008 Zn2+ + 0.4991 L-Alanine + 0.2091 GTP + 0.3334 L-Lysine + 0.2342 L-Aspartate + 0.000223 GSH + 0.00376 Sulfate + 0.2874 L-Arginine + 0.1298 CTP + 0.2557 L-Glutamine + 0.2097 L-Serine + 0.000223 TPP + 0.003008 Cu2+ + 0.1493 L-Methionine + 0.1401 UTP + 0.004512 Ca2+ + 0.05523 L-Tryptophan + 0.18 L-Phenylalanine + 0.134 L-Tyrosine + 3.1e-05 Malonyl-CoA + 9.8e-05 Succinyl-CoA + 0.08899 L-Cysteine + 0.000223 Tetrahydrofolate + 0.004512 Cl- + 0.4378 L-Leucine + 0.02481 dATP + 0.03327 Putrescine + 0.0921 L-Histidine + 0.000223 5-10-Methylenetetrahydrofolate + 0.2148 L-Proline + 0.2342 L-Asparagine + 0.003008 Co2+ + 0.4119 L-Valine + 0.2465 L-Threonine + 0.000223 10-Formyltetrahydrofolate + 0.000223 Chorismate + 0.000223 Riboflavin + 0.02561 dGTP + 0.007519 Mg + 0.006744 Spermidine + 0.2823 L-Isoleucine + 0.000223 5-Methyltetrahydrofolate + 0.02561 dCTP + 0.02481 TTP + 0.000223 Siroheme + 5.5e-05 Bactoprenyl diphosphate + 0.006767 Fe2+ + 0.006767 fe3 + 0.001345 two linked disacharide tripeptide murein units (uncrosslinked, middle of chain) + 0.000605 two disacharide linked murein units, tripeptide crosslinked tetrapeptide (A2pm->D-ala) (middle of chain) + 0.005381 two linked disacharide tetrapeptide murein units (uncrosslinked, middle of chain) + 0.005448 two disacharide linked murein units, tetrapeptide corsslinked tetrapeptide (A2pm->D-ala) (middle of chain) + 0.000673 three disacharide linked murein units (tetrapeptide crosslinked tetrapeptide (A2pm->D-ala) & tetrapeptide corsslinked tetrapeptide (A2pm->D-ala)) (middle of chain) => 59.81 ADP + 58.8062 Phosphate + 0.7498 PPi + 59.81 H+ + Biomass